MapMan bin: Protein modification > phosphorylation > TKL protein kinase superfamily > protein kinase (LRK10-1-like)
Species: Lotus japonicus
Database: MapMan bin assignment (MapMan store resource 543)
Identifier: 18.4.1.20
Parent bin: Protein modification > phosphorylation > TKL protein kinase superfamily

Genes assigned to this bin (6):
lotjagi1g1v0547400, lotjagi2g1v0204300, lotjagi2g1v0274300, lotjagi2g1v0274400, lotjagi4g1v0358100, lotjagi5g1v0337000
